A KEGG organism pathway
Organism: Microcella daejeonensis (Prokaryotes > Bacteria > Actinomycetota > Microcella)
Genes are placed on KEGG's reference pathway by orthology. The organism may not use every step.

Reactions:
  Digalactosylceramide => Galactosylceramide. Digalactosylceramide + H2O <=> Galactosylceramide + D-Galactose (R04019, EC 3.2.1.22). Catalysed by alpha-galactosidase: OVN18_12165.
  alpha-D-Galactosyl-(1->4)-beta-D-galactosyl-(1->4)-beta-D-glucosyl-(1<->1)-ceramide => Lactosylceramide. alpha-D-Galactosyl-(1->4)-beta-D-galactosyl-(1->4)-beta-D-glucosyl-(1<->1)-ceramide + H2O <=> D-Galactose + Lactosylceramide (R03618, EC 3.2.1.22). Catalysed by alpha-galactosidase: OVN18_12165.

This pathway is Sphingolipid metabolism - Microcella daejeonensis.
KEGG pathway mdb00600
Class: Metabolism > Lipid metabolism
